Propanoate degradation in Rhodopseudomonas pseudopalustris

Class: Organic acid metabolism. Proteins placed by automatic annotation (unreviewed entries).

Member: methylisocitrate lyase (EC 4.1.3.30). Genes: SAMN05444123_10716 (A0A1H8UG35)
  (2S,3R)-3-hydroxybutane-1,2,3-tricarboxylate = pyruvate + succinate [RHEA:16809]
